MapMan bin: RNA processing > pre-mRNA splicing > spliceosome-associated non-snRNP MOS4-associated complex (MAC) > associated components > component CRN/MAC10
Species: Helianthus annuus
Database: MapMan bin assignment (PLAZA 5.0)
Identifier: 16.2.5.2.6
Parent bin: RNA processing > pre-mRNA splicing > spliceosome-associated non-snRNP MOS4-associated complex (MAC) > associated components

Genes assigned to this bin (2):
- HanXRQChr07g0191081
- HanXRQChr17g0547431
